One subsystem of EMBL GEMs Brevibacterium linens SMQ 1335, a genome-scale metabolic model of Brevibacterium linens SMQ 1335: 6 reactions and 1 gene.
The model file names no subsystems; reactions are grouped by the subsystem or pathway that their identifiers have in BiGG, VMH, KEGG or MetaCyc, so a group may be only a fragment of its pathway.

1. 3 Hydroxyacyl ACPCoA Transacylase
   (R)-3-Hydroxydodecanoyl-[acyl-carrier protein] + CoA ⇌ Acyl carrier protein + (R)-3-Hydroxydodecanoyl-CoA  (cytosol)

2. 3 Hydroxyacyl ACPCoA Transacylase
   (R)-3-Hydroxytetradecanoyl-[acyl-carrier protein] + CoA ⇌ Acyl carrier protein + (R)-3-hydroxytetradecanoyl-coa  (cytosol)

3. 3 Hydroxyacyl ACPCoA Transacylase
   (R)-3-Hydroxyoctanoyl-[acyl-carrier protein] + CoA ⇌ Acyl carrier protein + (R)-Hydroxyoctanoyl-CoA  (cytosol)

4. 3R  3 Hydroxyacyl CoANADP oxidoreductase, EC 1.1.1.36
   3-Oxooctanoyl-CoA + H+ + NADPH ⇌ NADP+ + (R)-Hydroxyoctanoyl-CoA  (cytosol)
   Genes: WP_069600331.1

5. 3R  3 Hydroxyacyl CoANADP oxidoreductase, EC 1.1.1.36
   3-Oxotetradecanoyl-CoA + H+ + NADPH ⇌ NADP+ + (R)-3-hydroxytetradecanoyl-coa  (cytosol)
   Genes: WP_069600331.1

6. R  Hydroxyacyl CoANADP oxidoreductase
   3-Oxododecanoyl-CoA + H+ + NADPH ⇌ NADP+ + (R)-3-Hydroxydodecanoyl-CoA  (cytosol)
   Genes: WP_069600331.1

Subsystem: PHAs Metabolism